AMP biosynthesis via de novo pathway in Haloarcula japonica DSM 6131

Class: Purine metabolism. Proteins placed by automatic annotation (unreviewed entries).

Sub-pathway: AMP from IMP
Step 1 of 2: adenylosuccinate synthase (EC 6.3.4.4). Genes: purA (C444_07256, M0LHC0)
  IMP + L-aspartate + GTP = N(6)-(1,2-dicarboxyethyl)-AMP + GDP + phosphate + 2 H(+) [RHEA:15753]
